AGORA2 Helicobacter cinaedi CCUG 18818: Alanine and aspartate metabolism
Organism: Helicobacter cinaedi CCUG 18818
7 reactions and 10 genes.
Reactions are grouped by the subsystem they have in other AGORA2 strains.

- L-alanine ⇌ D-alanine in the cytoplasm. Alanine Racemase (EC 5.1.1.1), encoded by 537971.5.1737.peg.
- 2 D-alanine + ATP → ADP + D-Alanyl-D-alanine + H+ + phosphate in the cytoplasm. D-alanine--D-alanine ligase (EC 6.3.2.4), encoded by 537971.5.peg.1074.
- L-asparagine + H2O → L-aspartate + Ammonium in the cytoplasm. L-Asparagine Amidohydrolase / Cyanoamino Acid Metabolism / Nitrogen Metabolism Ec:3.5.1.1 Ec:3.5.1.38, encoded by 537971.5.2051_15.peg.
- L-aspartate + ATP + L-citrulline → AMP + N(omega)-(L-Arginino)succinate + H+ + Diphosphate in the cytoplasm. Argininosuccinate Synthase (EC 6.3.4.5), encoded by 537971.5.267_23.peg.
- N(omega)-(L-Arginino)succinate ⇌ L-arginine + Fumarate in the cytoplasm. Argininosuccinate Lyase (EC 4.3.2.1), encoded by 537971.5.1282_26.peg or 537971.5.1769_25.peg.
- L-aspartate → Fumarate + Ammonium in the cytoplasm. L-aspartase (EC 4.3.1.1), encoded by 537971.5.peg.124 or 537971.5.peg.1973.
- 2-Oxoglutarate + L-aspartate ⇌ L-glutamate + Oxaloacetate in the cytoplasm. Aspartate Transaminase (EC 2.6.1.1), encoded by 537971.5.1140.peg or 537971.5.1295.peg.